# Chromatin organisation > DNA methylation > RNA-directed DNA methylation (RdDM) pathway > DNA methylation accessory complex (DDR) > component DRD1

Organism: Solanum lycopersicum
Source: MapMan bin assignment (PLAZA 5.0)

Genes assigned to this bin (1):
- LOC101266874 (protein CHROMATIN REMODELING 35)

Identifier: 12.5.1.14.1
Parent bin: Chromatin organisation > DNA methylation > RNA-directed DNA methylation (RdDM) pathway > DNA methylation accessory complex (DDR)
